# Serratia marcescens S7.1

Carbohydrate-active enzymes of this genome, by CAZy family (locus or protein name [GenBank protein]).
Taxonomy ID: 615
Lineage: cellular organisms; Bacteria; Pseudomonadati; Pseudomonadota; Gammaproteobacteria; Enterobacterales; Yersiniaceae; Serratia
Glycoside Hydrolases (GH) in 47 proteins; GlycosylTransferases (GT) in 47 proteins; Carbohydrate Esterases (CE) in 2 proteins; Auxiliary Activitys (AA) in 1 proteins; Carbohydrate-Binding Modules (CBM) in 11 proteins

GH1 (5): F0335_11430 [QKO39105.1]; F0335_12240 [QKO39243.1]; F0335_03890 [QKO37754.1]; F0335_02470 [QKO37491.1]; F0335_00410 (AscB) [QKO37127.1]
GH2 (2): F0335_15600 [QKO39861.1]; F0335_09470 (EbgA) [QKO38752.1]
GH3 (3): F0335_06410 (BglX) [QKO38205.1]; F0335_09195 (NagZ) [QKO38708.1]; F0335_11060 [QKO39039.1]
GH4 (2): F0335_22570 [QKO41121.1]; F0335_09680 [QKO38792.1]
GH8 (1): F0335_00535 (BcsZ) [QKO37148.1]
GH13 (3): F0335_02220 (TreC) [QKO37446.1]; F0335_00085 [QKO37071.1]; F0335_06540 (AmyA) [QKO38227.1]
GH18 (1): F0335_00470 [QKO37135.1]
GH18+CBM12 (1): F0335_05595 [QKO38058.1]
GH18+CBM5 (1): F0335_17580 [QKO40205.1]
GH19 (1): F0335_18605 [QKO40398.1]
GH20 (1): F0335_05640 [QKO38067.1]
GH23 (5): F0335_10360 [QKO38912.1]; F0335_03105 (SltY) [QKO37611.1]; F0335_18445 (MltF) [QKO41589.1]; F0335_20620 (MltC) [QKO40767.1]; F0335_20800 [QKO40796.1]
GH23+CBM50+CBM50 (1): F0335_04110 (MltD) [QKO37786.1]
GH24 (4): F0335_09860 [QKO38823.1]; F0335_16410 [QKO40004.1]; F0335_14775 [QKO41549.1]; F0335_04010 [QKO37773.1]
GH31 (1): F0335_18200 [QKO40322.1]
GH32 (2): F0335_20745 [QKO41612.1]; F0335_10110 [QKO38867.1]
GH39 (1): F0335_07575 [QKO38414.1]
GH63 (1): F0335_09455 (YgjK) [QKO41504.1]
GH73 (1): F0335_14500 (FlgJ) [QKO39662.1]
GH102 (1): F0335_19470 (MltA) [QKO40559.1]
GH103 (2): F0335_13560 [QKO39488.1]; F0335_17190 (MltB) [QKO40141.1]
GH123 (1): F0335_12535 [QKO39299.1]
GH186 (1): F0335_08895 (MdoG) [QKO38650.1]
GHnc (2): F0335_15020 [QKO39754.1]; F0335_09110 (MltG) [QKO38692.1]
GT1 (1): F0335_03265 [QKO41454.1]
GT2 (9): F0335_14180 [QKO39603.1]; F0335_21570 [QKO40941.1]; F0335_14170 [QKO39601.1]; F0335_10475 (ArnC) [QKO38933.1]; F0335_23725 [QKO41330.1]; F0335_07640 [QKO38426.1]; F0335_08900 (MdoH) [QKO38651.1]; F0335_23685 [QKO41322.1]; F0335_00525 (BcsA) [QKO37146.1]
GT4 (8): F0335_07565 [QKO41485.1]; F0335_07570 [QKO38413.1]; F0335_23710 [QKO41327.1]; F0335_07580 [QKO41486.1]; F0335_23705 [QKO41326.1]; F0335_14175 [QKO39602.1]; F0335_07555 [QKO38411.1]; F0335_23675 [QKO41320.1]
GT5 (1): F0335_22820 (GlgA) [QKO41168.1]
GT9 (5): F0335_23715 [QKO41328.1]; F0335_23665 (RfaF) [QKO41318.1]; F0335_15500 [QKO39844.1]; F0335_23700 (RfaQ) [QKO41325.1]; F0335_23670 (RfaC) [QKO41319.1]
GT19 (1): F0335_19295 (LpxB) [QKO40528.1]
GT20 (1): F0335_02535 (fragment) [QKO37504.1]
GT26 (1): F0335_00645 (RffM) [QKO37169.1]
GT28 (1): F0335_03525 (MurG) [QKO37688.1]
GT30 (1): F0335_23720 (WaaA) [QKO41329.1]
GT35 (2): F0335_22815 (GlgP) [QKO41167.1]; F0335_22785 (MalP) [QKO41161.1]
GT44 (1): F0335_11300 (fragment) [QKO39083.1]
GT51 (3): F0335_21225 (MtgA) [QKO40876.1]; F0335_22670 (MrcA) [QKO41141.1]; F0335_20325 (MrcB) [QKO40712.1]
GT56 (1): F0335_00635 [QKO37167.1]
GT73 (1): F0335_15510 [QKO39846.1]
GT83 (1): F0335_10490 (ArnT) [QKO38935.1]
GT99+GT2+GTnc (1): F0335_07655 [QKO38429.1]
GT119 (2): F0335_03520 (FtsW) [QKO37687.1]; F0335_05450 (MrdB) [QKO38037.1]
GT120 (1): F0335_00640 (WzyE) [QKO37168.1]
GT121 (3): F0335_23680 [QKO41321.1]; F0335_15505 [QKO39845.1]; F0335_21525 [QKO40933.1]
CE9 (1): F0335_05610 (NagA) [QKO38061.1]
CE11 (1): F0335_03555 (LpxC) [QKO37694.1]
AA10 (1): F0335_17590 [QKO40207.1]
CBM34+GH13 (1): F0335_04700 (MalZ) [QKO37893.1]
CBM48+GH13 (2): F0335_22830 (GlgX) [QKO41170.1]; F0335_22835 (GlgB) [QKO41171.1]
CBM50 (4): F0335_14000 (LysM) [QKO39571.1]; F0335_13655 (MepM) [QKO39506.1]; F0335_19760 [QKO40609.1]; F0335_03845 (NlpD) [QKO37748.1]
CBM50+CBM50 (1): F0335_01675 (AmiB) [QKO37346.1]